RNA biosynthesis > RNA polymerase II-dependent transcription > RNA polymerase-II phosphorylation/dephosphorylation > group-I phosphatase
Marchantia polymorpha, MapMan bin assignment (MapMan store resource 538)

Identifier: 15.3.2.2
Parent bin: RNA biosynthesis > RNA polymerase II-dependent transcription > RNA polymerase-II phosphorylation/dephosphorylation

Genes assigned to this bin (1):
- mapoly0125s0035
